Folate Metabolism in Actinomyces hordeovulneris DSM 20732
Subsystem of EMBL GEMs Actinomyces hordeovulneris DSM 20732, a genome-scale metabolic model of Actinomyces hordeovulneris DSM 20732. It holds 10 reactions and 4 genes.
The model file names no subsystems; reactions are grouped by the subsystem or pathway that their identifiers have in BiGG, VMH, KEGG or MetaCyc, so a group may be only a fragment of its pathway.

- NADPH + Folate -> 7,8-Dihydrofolate + NADP+ in the cytosol. Folate reductase (EC 1.5.1.3), encoded by WP_073823884.1.
- Glycolaldehyde + H2O + NAD+ -> Glycolate + 2 H+ + NADH in the cytosol. Glycolaldehyde dehydrogenase (EC 1.2.1.21), no gene assigned.
- 5,10-Methylenetetrahydrofolate + NADP+ <-> 5,10-Methenyltetrahydrofolate + NADPH in the cytosol. Methylenetetrahydrofolate dehydrogenase (NADP) (EC 1.5.1.5), encoded by WP_073822602.1.
- H2O + 5,10-Methenyltetrahydrofolate <-> 10-Formyltetrahydrofolate + H+ in the cytosol. Methenyltetrahydrofolate cyclohydrolase (EC 3.5.4.9), encoded by WP_073822602.1.
- 10-Formyltetrahydrofolate + H2O -> Formate + H+ + 5,6,7,8-Tetrahydrofolate in the cytosol. Formyltetrahydrofolate deformylase (EC 3.5.1.10), encoded by WP_073822589.1.
- ATP + Formate + 5,6,7,8-Tetrahydrofolate -> 10-Formyltetrahydrofolate + ADP + Phosphate in the cytosol. Formate-tetrahydrofolate ligase (EC 6.3.4.3), no gene assigned.
- 5,10-Methylenetetrahydrofolate + NAD+ -> 5,10-Methenyltetrahydrofolate + NADH in the cytosol. Methylenetetrahydrofolate dehydrogenase  NAD (EC 1.5.1.15), encoded by WP_073822602.1.
- 2 H+ + 5,10-Methylenetetrahydrofolate + NADH -> 5-Methyltetrahydrofolate + NAD+ in the cytosol. 5,10-methylenetetrahydrofolate reductase (NADH) (EC 1.5.1.20), encoded by WP_073826226.1.
- H+ + 5,10-Methylenetetrahydrofolate + NADH -> 5-Methyltetrahydrofolate + NAD+ in the cytosol. 5,10-methylenetetrahydrofolate reductase (NADH) (EC 1.5.1.20), encoded by WP_073826226.1.
- 2 H+ + 5,10-Methylenetetrahydrofolate + NADPH -> 5-Methyltetrahydrofolate + NADP+ in the cytosol. 5 10 methylenetetrahydrofolatereductase  NADPH (EC 1.5.1.20), encoded by WP_073826226.1.